Glycine, serine and threonine metabolism - Methylobacterium radiodurans
KEGG pathway meti00260
Organism: Methylobacterium radiodurans (Prokaryotes > Bacteria > Alphaproteobacteria > Methylobacterium)
Projected from a reference pathway through KEGG orthologs, so not all of it need apply to this organism.
Class: Metabolism > Amino acid metabolism

Threonine biosynthesis, aspartate => homoserine => threonine (module M00018, complete in this genome):
(1) L-Aspartate => 4-Phospho-L-aspartate. ATP + L-Aspartate <=> ADP + 4-Phospho-L-aspartate (R00480, EC 2.7.2.4). Catalysed by aspartate kinase: DK427_06205.
(2) 4-Phospho-L-aspartate => L-Aspartate 4-semialdehyde. L-Aspartate 4-semialdehyde + Orthophosphate + NADP+ <=> 4-Phospho-L-aspartate + NADPH + H+ (R02291, EC 1.2.1.11). Catalysed by aspartate-semialdehyde dehydrogenase: DK427_12570.
(3) L-Aspartate 4-semialdehyde <=> L-Homoserine. L-Homoserine + NAD+ <=> L-Aspartate 4-semialdehyde + NADH + H+ (R01773, EC 1.1.1.3). Catalysed by homoserine dehydrogenase: DK427_18920. Alternatively: L-Homoserine + NADP+ <=> L-Aspartate 4-semialdehyde + NADPH + H+ (R01775, EC 1.1.1.3). Catalysed by homoserine dehydrogenase: DK427_18920.
(4) L-Homoserine => O-Phospho-L-homoserine. ATP + L-Homoserine <=> ADP + O-Phospho-L-homoserine (R01771, EC 2.7.1.39). Catalysed by homoserine kinase type II: DK427_03335.
(5) O-Phospho-L-homoserine => L-Threonine. O-Phospho-L-homoserine + H2O <=> L-Threonine + Orthophosphate (R01466, EC 4.2.3.1). Catalysed by threonine synthase: DK427_23705, DK427_25275.

Serine biosynthesis, glycerate-3P => serine (module M00020, complete in this genome):
(1) 3-Phospho-D-glycerate <=> 3-Phosphonooxypyruvate. 3-Phospho-D-glycerate + NAD+ <=> 3-Phosphonooxypyruvate + NADH + H+ (R01513, EC 1.1.1.95). Catalysed by D-3-phosphoglycerate dehydrogenase / 2-oxoglutarate reductase: DK427_14280, DK427_18315, DK427_13210.
(2) 3-Phosphonooxypyruvate <=> O-Phospho-L-serine. O-Phospho-L-serine + 2-Oxoglutarate <=> 3-Phosphonooxypyruvate + L-Glutamate (R04173, EC 2.6.1.52). Catalysed by phosphoserine aminotransferase: DK427_12670, DK427_04650.
(3) O-Phospho-L-serine => L-Serine. O-Phospho-L-serine + H2O <=> L-Serine + Orthophosphate (R00582, EC 3.1.3.3). Catalysed by phosphoserine phosphatase: serB (DK427_00210).

Glycine cleavage system (module M00621, complete in this genome):
(1) Glycine + Lipoylprotein <=> [Protein]-S8-aminomethyldihydrolipoyllysine + CO2 (R03425, EC 1.4.4.2). Catalysed by glycine cleavage system P protein (glycine dehydrogenase): gcvP (DK427_01055).
(2) [Protein]-S8-aminomethyldihydrolipoyllysine + Tetrahydrofolate <=> Dihydrolipoylprotein + 5,10-Methylenetetrahydrofolate + Ammonia (R04125, EC 2.1.2.10). Catalysed by glycine cleavage system T protein (aminomethyltransferase): DK427_01045.
(3) Dihydrolipoylprotein => Lipoylprotein. Dihydrolipoylprotein + NAD+ <=> Lipoylprotein + NADH + H+ (R03815, EC 1.8.1.4). Catalysed by dihydrolipoyl dehydrogenase: lpdA (DK427_04340), DK427_12520, lpdA (DK427_12410), DK427_01965.
(4) From the substrate of step 2: Glycine + Tetrahydrofolate => Ammonia + 5,10-Methylenetetrahydrofolate. Glycine + Tetrahydrofolate + NAD+ <=> 5,10-Methylenetetrahydrofolate + Ammonia + CO2 + NADH + H+ (R01221, EC 1.4.1.27). Catalysed by glycine cleavage system P protein (glycine dehydrogenase): gcvP; dihydrolipoyl dehydrogenase: lpdA, DK427_12520, DK427_01965; glycine cleavage system T protein (aminomethyltransferase): DK427_01045; glycine cleavage system H protein: gcvH (DK427_01050).

Betaine degradation, bacteria, betaine => pyruvate (module M00975, partly present):
(1) Betaine => N,N-Dimethylglycine. Reaction R13016. No gene is listed for this step.
(2) N,N-Dimethylglycine => Sarcosine. Reaction R01564 or R01565 or R13028. No gene is listed for this step.
(3) Sarcosine => Glycine. Sarcosine + H2O + Oxygen <=> Glycine + Formaldehyde + Hydrogen peroxide (R00610, EC 1.5.3.1). Catalysed by sarcosine oxidase, subunit alpha: DK427_04525; sarcosine oxidase, subunit beta: DK427_04535; sarcosine oxidase, subunit delta: DK427_04530; sarcosine oxidase, subunit gamma: DK427_04520. Alternatively: Sarcosine + Tetrahydrofolate + Oxygen <=> Glycine + 5,10-Methylenetetrahydrofolate + Hydrogen peroxide (R12967, EC 1.5.3.24). Catalysed by sarcosine oxidase, subunit alpha: DK427_04525; sarcosine oxidase, subunit beta: DK427_04535; sarcosine oxidase, subunit delta: DK427_04530; sarcosine oxidase, subunit gamma: DK427_04520.
(4) Glycine <=> L-Serine. 5,10-Methylenetetrahydrofolate + Glycine + H2O <=> Tetrahydrofolate + L-Serine (R00945, EC 2.1.2.1). Catalysed by glycine hydroxymethyltransferase: glyA (DK427_04515), glyA (DK427_07370).
(5) L-Serine => Pyruvate. L-Serine <=> Pyruvate + Ammonia (R00220, EC 4.3.1.17, 4.3.1.19). Catalysed by L-serine dehydratase: DK427_07905, DK427_04510; threonine dehydratase: ilvA (DK427_21655).

Further reactions:
L-Threonine <=> Glycine. L-Threonine <=> Glycine + Acetaldehyde (R00751, EC 4.1.2.48). Catalysed by threonine aldolase: DK427_08755, DK427_09225.
Aminoacetone => Methylglyoxal. Aminoacetone + H2O + Oxygen <=> Methylglyoxal + Ammonia + Hydrogen peroxide (R02529, EC 1.4.3.4). Catalysed by monoamine oxidase: DK427_05515.
Glycine <=> Glyoxylate. Glycine + 2-Oxoglutarate <=> Glyoxylate + L-Glutamate (R00372, EC 2.6.1.44). Catalysed by alanine-glyoxylate transaminase / serine-glyoxylate transaminase / serine-pyruvate transaminase: DK427_15520.
Glycine => Guanidinoacetate. L-Arginine + Glycine <=> L-Ornithine + Guanidinoacetate (R00565, EC 2.1.4.1). Catalysed by glycine amidinotransferase: DK427_24685.
Glycine => 5-Aminolevulinate. Succinyl-CoA + Glycine <=> 5-Aminolevulinate + CoA + CO2 (R00830, EC 2.3.1.37). Catalysed by 5-aminolevulinate synthase: hemA (DK427_17960), hemA (DK427_05500), hemA (DK427_20350), hemA (DK427_03695).
Glycine <=> L-Allothreonine. L-Allothreonine <=> Glycine + Acetaldehyde (R06171, EC 4.1.2.48). Catalysed by threonine aldolase: DK427_08755, DK427_09225.
L-Threonine => 2-Oxobutanoate. L-Threonine <=> 2-Oxobutanoate + Ammonia (R00996, EC 4.3.1.19). Catalysed by threonine dehydratase: ilvA.
L-Serine <=> Hydroxypyruvate. L-Serine + Pyruvate <=> Hydroxypyruvate + L-Alanine (R00585, EC 2.6.1.51). Catalysed by alanine-glyoxylate transaminase / serine-glyoxylate transaminase / serine-pyruvate transaminase: DK427_15520.
L-Serine <=> Glycine. L-Serine + Glyoxylate <=> Hydroxypyruvate + Glycine (R00588, EC 2.6.1.45). Catalysed by alanine-glyoxylate transaminase / serine-glyoxylate transaminase / serine-pyruvate transaminase: DK427_15520.
L-Serine => Phosphatidylserine. CDP-diacylglycerol + L-Serine <=> CMP + Phosphatidylserine (R01800, EC 2.7.8.8). Catalysed by CDP-diacylglycerol---serine O-phosphatidyltransferase: DK427_07620.
L-Serine => L-Tryptophan. L-Serine + Indoleglycerol phosphate <=> L-Tryptophan + D-Glyceraldehyde 3-phosphate + H2O (R02722, EC 4.2.1.20). Catalysed by tryptophan synthase alpha chain: DK427_06265; tryptophan synthase beta chain: trpB (DK427_17015).
D-Glycerate <=> Hydroxypyruvate. D-Glycerate + NAD+ <=> Hydroxypyruvate + NADH + H+ (R01388, EC 1.1.1.29, 1.1.1.81). Catalysed by glycerate dehydrogenase: DK427_15525; glyoxylate/hydroxypyruvate reductase: DK427_02445.
D-Glycerate <=> Hydroxypyruvate. D-Glycerate + NADP+ <=> Hydroxypyruvate + NADPH + H+ (R01392, EC 1.1.1.79, 1.1.1.81). Catalysed by glyoxylate/hydroxypyruvate reductase: DK427_02445.
D-Glycerate => 2-Phospho-D-glycerate. D-Glycerate + ATP <=> 2-Phospho-D-glycerate + ADP (R08572, EC 2.7.1.165). Catalysed by glycerate 2-kinase: DK427_08970, DK427_04360, DK427_21155.
2-Phospho-D-glycerate <=> 3-Phospho-D-glycerate (R01518, EC 5.4.2.11). Catalysed by 2,3-bisphosphoglycerate-dependent phosphoglycerate mutase: DK427_03260.

Modules complete in this genome:
Serine biosynthesis, glycerate-3P => serine (M00020)
Threonine biosynthesis, aspartate => homoserine => threonine (M00018)
Glycine cleavage system (M00621)
